Biotin metabolism in Pseudomonas stutzeri ATCC 17588 LMG 11199
Subsystem of AGORA2 Pseudomonas stutzeri ATCC 17588 LMG 11199, a genome-scale metabolic model of Pseudomonas stutzeri ATCC 17588 LMG 11199, version 2.01. It holds 15 reactions and 7 genes.
Reactions are grouped by the subsystem they have in other AGORA2 strains.

1. 8-amino-7-oxononanoate synthase, EC 2.3.1.47
   L-alanine + proton + Pimeloyl-CoA ⇌ 8-Amino-7-oxononanoate + Carbon dioxide + Coenzyme A  (cytoplasm)

2. adenosylmethionine-8-amino-7-oxononanoate transaminase, EC 2.6.1.62
   8-Amino-7-oxononanoate + S-Adenosyl-L-methionine ⇌ S-Adenosyl-4-methylthio-2-oxobutanoate + 7,8-Diaminononanoate  (cytoplasm)
   Genes: 96563.4.3903.peg

3. dethiobiotin synthase, EC 6.3.3.3
   ATP + Carbon dioxide + 7,8-Diaminononanoate → ADP + Dethiobiotin + 3 proton + hydrogenphosphate  (cytoplasm)
   Genes: 96563.4.3810.peg

4. Biotin synthase, EC 2.8.1.6
   S-Adenosyl-L-methionine + Dethiobiotin + Sulfur → Biotin + 5-Deoxyadenosine + proton + L-methionine  (cytoplasm)
   Genes: 96563.4.3814.peg

5. biotin-carboxyl-carrier-protein:carbon-dioxide ligase (ADP-forming)
   Holocarboxylase (biotin covalent bound to Lys residue of apoC) + ATP + Bicarbonate → ADP + Carboxybiotin-carboxyl-carrier protein + proton + hydrogenphosphate  (cytoplasm)
   Genes: Psudomonas_stutzeri_ATCC_17588_LMG_11199__.RAST.CDS.884 and Psudomonas_stutzeri_ATCC_17588_LMG_11199__.RAST.CDS.885 and unknown gene and Psudomonas_stutzeri_ATCC_17588_LMG_11199__.RAST.CDS.1916

6. Malonyl-CoA methyltransferase BioC, EC 2.1.1.197
   S-Adenosyl-L-methionine + Malonyl-CoA → S-Adenosyl-L-homocysteine + Malonyl-CoA methyl ester  (cytoplasm)

7. Malonyl-CoA condensation catalyzed by FabH
   proton + Malonyl-[acyl-carrier protein] + Malonyl-CoA methyl ester → 3-ketoglutaryl-ACP methyl ester + Carbon dioxide + Coenzyme A  (cytoplasm)

8. 3-ketoacyl-ACP-reductase (FabG)
   3-ketoglutaryl-ACP methyl ester + proton + Nicotinamide adenine dinucleotide phosphate - reduced → 3-hydroxyglutaryl-ACP methyl ester + Nicotinamide adenine dinucleotide phosphate  (cytoplasm)

9. 3-hydroxyacyl-ACP-dehydratase (FabZ)
   3-hydroxyglutaryl-ACP methyl ester → Enoylglutaryl-ACP methyl ester + Water  (cytoplasm)

10. Enoyl-ACP-reductase (FabI)
   Enoylglutaryl-ACP methyl ester + proton + Nicotinamide adenine dinucleotide phosphate - reduced → Glutaryl-ACP methyl ester + Nicotinamide adenine dinucleotide phosphate  (cytoplasm)

11. Glutaryl-ACP condensation catalyzed by FabB or FabF
   Glutaryl-ACP methyl ester + proton + Malonyl-[acyl-carrier protein] → 3-ketopimeloyl-ACP methyl ester + acyl carrier protein + Carbon dioxide  (cytoplasm)

12. 3-ketoacyl-ACP-reductase (FabG)
   3-ketopimeloyl-ACP methyl ester + proton + Nicotinamide adenine dinucleotide phosphate - reduced → 3-hydroxypimeloyl-ACP methyl ester + Nicotinamide adenine dinucleotide phosphate  (cytoplasm)

13. 3-hydroxyacyl-ACP-dehydratase (FabZ)
   3-hydroxypimeloyl-ACP methyl ester → Enoylpimeloyl-ACP methyl ester + Water  (cytoplasm)

14. Enoyl-ACP-reductase (FabI)
   Enoylpimeloyl-ACP methyl ester + proton + Nicotinamide adenine dinucleotide phosphate - reduced → Nicotinamide adenine dinucleotide phosphate + Pimeloyl-ACP methyl ester  (cytoplasm)

15. Cleavage of ester from pimeloyl-ACP methyl ester (BioH), EC 3.1.1.85
   Water + Pimeloyl-ACP methyl ester → proton + methanol + Pimeloyl-ACP  (cytoplasm)
   Genes: 96563.4.3812_4.peg